NAD(+) biosynthesis in Allocoleopsis franciscana PCC 7113

Class: Cofactor biosynthesis. Proteins placed by automatic annotation (unreviewed entries).

Sub-pathway: iminoaspartate from L-aspartate (oxidase route)
Step 1 of 1: L-aspartate oxidase (EC 1.4.3.16). Genes: Mic7113_4589 (K9WIN2)
  L-aspartate + O2 = iminosuccinate + H2O2 [RHEA:25876]

Sub-pathway: nicotinate D-ribonucleotide from nicotinate
Step 1 of 1: nicotinate phosphoribosyltransferase (EC 6.3.4.21). Genes: Mic7113_1541 (K9WD02)
  5-phospho-alpha-D-ribose 1-diphosphate + nicotinate + ATP + H2O = nicotinate beta-D-ribonucleotide + ADP + phosphate + diphosphate [RHEA:36163]

Sub-pathway: quinolinate from iminoaspartate
Step 1 of 1: quinolinate synthase (EC 2.5.1.72). Genes: nadA (Mic7113_1690, K9WDH5)
  iminosuccinate + dihydroxyacetone phosphate = quinolinate + phosphate + 2 H2O + H(+) [RHEA:25888]

Sub-pathway: nicotinate D-ribonucleotide from quinolinate
Step 1 of 1: nicotinate-nucleotide diphosphorylase (carboxylating) (EC 2.4.2.19). Genes: Mic7113_2515 (K9WET3)
  nicotinate beta-D-ribonucleotide + CO2 + diphosphate = quinolinate + 5-phospho-alpha-D-ribose 1-diphosphate + 2 H(+) [RHEA:12733]

Sub-pathway: deamido-NAD(+) from nicotinate D-ribonucleotide
Step 1 of 1: nicotinate-nucleotide adenylyltransferase (EC 2.7.7.18). Genes: Mic7113_1542 (K9WB02), nadD (Mic7113_2089, K9WDM2)
  nicotinate beta-D-ribonucleotide + ATP + H(+) = deamido-NAD(+) + diphosphate [RHEA:22860]

Sub-pathway: NAD(+) from deamido-NAD(+) (L-Gln route)
Step 1 of 1: NAD(+) synthase (glutamine-hydrolyzing) (EC 6.3.5.1). Genes: nadE (Mic7113_4792, K9WL01)
  deamido-NAD(+) + L-glutamine + ATP + H2O = L-glutamate + AMP + diphosphate + NAD(+) + H(+) [RHEA:24384]
